One subsystem of EMBL GEMs Microterricola viridarii ERGS5 02, a genome-scale metabolic model of Microterricola viridarii ERGS5 02: 3 reactions and 4 genes.
The model file names no subsystems; reactions are grouped by the subsystem or pathway that their identifiers have in BiGG, VMH, KEGG or MetaCyc, so a group may be only a fragment of its pathway.

- D-Fructose 1-phosphate <=> Dihydroxyacetone phosphate + D-Glyceraldehyde in the cytosol. D Fructose 1 phosphate D glyceraldehyde 3 phosphate lyase (EC 4.1.2.13), encoded by WP_067225336.1 or WP_067225812.1 or WP_067231883.1.
- H+ [extracellular space] + L-Rhamnose [extracellular space] => H+ [cytosol] + L-Rhamnose [cytosol]. L-rhamnose transport via proton symport, no gene assigned.
- NAD+ + D-Sorbitol => D-Fructose + H+ + NADH in the cytosol. D sorbitol dehydrogenase  D fructose producing (EC 1.1.1.15), encoded by WP_067228947.1.

Genes: WP_067225336.1, WP_067225812.1, WP_067231883.1, WP_067228947.1

Subsystem: Fructose and mannose metabolism